Gut microbiome atlas model msp_0509: Exchange and demand reactions
Organism: Evtepia gabavorus (metagenomic species pangenome msp_0509)
132 reactions.

Boundary reactions, boundary, both ways: Cl-; Cu2+; Mg; Ca2+; H2O; H2; Fe2+; fe3; L-Alanine; L-Arginine; L-Asparagine; L-Aspartate; L-Cysteine; L-Glutamate; L-Glutamine; L-Histidine; L-Isoleucine; L-Leucine; L-Lysine; L-Methionine; L-Phenylalanine; L-Threonine; L-Tryptophan; L-Tyrosine; L-Valine; Glycine; L-Proline; Mn2+; Co2+; Folate; H+; Zn2+; L-Serine.

Boundary reactions, boundary, closed by default: Sulfate; NH3; Nitrite; O2; H2S; Amylotriose; BIOT; Cytidine; Cytosine; D-Alanine; Deoxyguanosine; Deoxyinosine; Deoxyuridine; GLUM; Glycerol; GSH; Guanine; Homocysteine; L-Inositol; Ornithine; PPi; XAN; 5'-Deoxyadenosine; BET; Calomide; Cbl; Citrate; Cys-Gly; Dulcose; Glycolaldehyde; Maltohexaose; Methanol; N-Acetyl-D-glucosamine; PM; Putrescine; Sorbitol; Spermidine; Taurine; Thiamin; Oxidized glutathione; Adenine; Nicotinamide; D-Glutamate; N-Acetyl-D-mannosamine; Siroheme; Menaquinone 7; 2-Demethylmenaquinone 8; Menaquinone 8; Ubiquinone-8; Neu5Ac; Nicotinamide ribonucleotide; 1,2-Diacyl-sn-glycerol dioctadecanoyl; L-Fucose; Arabinan; Amylose; H2O2; Sulfite.

Boundary reactions, boundary, leaves the system: Biomass; Butyrate; D-Lactate; Ethanol; Formate; L-Lactate; Propionate; CO2; Acetate; Succinate; Acetaldehyde; Choline; Acetoacetate; Formaldehyde; Fumarate; indol; Isovaleric acid.

Boundary reactions, boundary, enters the system: Phosphate; D-Glucose; Adenosine; AMP; Deoxyadenosine; Deoxycytidine; D-Ribose; Heme; HYXN; Inosine; LACT; L-Arabinose; Maltose; Niacin; Pyridoxal; Riboflavin; Sucrose; Thyminose; Uracil; Uridine; PAN; D-Fructose; D-Mannose; beta D-Galactose; Starch.